Organism: Ceratophyllum demersum
Source: MapMan bin assignment (PLAZA 5.0)

Genes assigned to this bin (4):
CDE04G1083, CDE07G0414, CDE10G0389, CDE10G1262

MapMan bin: Cell cycle organisation > cytokinesis > preprophase microtubule organization > TON1-TRM-PP2A (TTP) preprophase band formation complex > component TRM
Identifier: 13.4.1.2.2
Parent bin: Cell cycle organisation > cytokinesis > preprophase microtubule organization > TON1-TRM-PP2A (TTP) preprophase band formation complex
